Glutathione metabolism - Flammeovirga kamogawensis
KEGG pathway fka00480
Organism: Flammeovirga kamogawensis (Prokaryotes > Bacteria > Bacteroidota > Flammeovirga)
Derived from the reference map by orthology, which does not show that the pathway is active here.
Class: Metabolism > Metabolism of other amino acids

Glutathione biosynthesis, glutamate => glutathione (module M00118, partly present):
1. L-Glutamate => gamma-L-Glutamyl-L-cysteine. ATP + L-Glutamate + L-Cysteine <=> ADP + Orthophosphate + gamma-L-Glutamyl-L-cysteine (R00894, EC 6.3.2.2). Catalysed by glutamate---cysteine ligase: gshAB (KM029_19345); glutamate---cysteine ligase / carboxylate-amine ligase: KM029_04250.
2. gamma-L-Glutamyl-L-cysteine => Glutathione. ATP + gamma-L-Glutamyl-L-cysteine + Glycine <=> ADP + Orthophosphate + Glutathione (R00497, EC 6.3.2.3). Catalysed by glutamate---cysteine ligase / glutathione synthase: gshAB.

Further reactions:
- 5-Oxoproline => L-Glutamate. ATP + 5-Oxoproline + 2 H2O <=> ADP + Orthophosphate + L-Glutamate (R00251, EC 3.5.2.9). Catalysed by 5-oxoprolinase (ATP-hydrolysing) subunit A: pxpA (KM029_14045).
- Glutathione => Glutathione disulfide. Hydrogen peroxide + 2 Glutathione <=> Glutathione disulfide + 2 H2O (R00274, EC 1.11.1.9). Catalysed by glutathione peroxidase: KM029_04595, KM029_07735.
- Glutathione => Cys-Gly + L-Glutamate. Glutathione + H2O <=> Cys-Gly + L-Glutamate (R00494, EC 3.4.19.13). Catalysed by gamma-glutamyltranspeptidase / glutathione hydrolase: ggt (KM029_01980).
- Cys-Gly => Glycine + L-Cysteine. Cys-Gly + H2O <=> L-Cysteine + Glycine (R00899, EC 3.4.11.1, 3.4.11.2). Catalysed by leucyl aminopeptidase: KM029_04265; aminopeptidase N: KM029_12945, KM029_19155.
- Glutathione + L-Amino acid => (5-L-Glutamyl)-L-amino acid + Cys-Gly. Glutathione + L-Amino acid <=> Cys-Gly + (5-L-Glutamyl)-L-amino acid (R01262, EC 2.3.2.2). Catalysed by gamma-glutamyltranspeptidase / glutathione hydrolase: ggt.
- R-S-Glutathione => R-S-Cysteinylglycine + L-Glutamate. R-S-Glutathione + H2O <=> R-S-Cysteinylglycine + L-Glutamate (R03916, EC 2.3.2.2). Catalysed by gamma-glutamyltranspeptidase / glutathione hydrolase: ggt.
- R-S-Cysteinylglycine => S-Substituted L-cysteine + Glycine. R-S-Cysteinylglycine + H2O <=> S-Substituted L-cysteine + Glycine (R04951, EC 3.4.11.1, 3.4.11.2). Catalysed by leucyl aminopeptidase: KM029_04265; aminopeptidase N: KM029_12945, KM029_19155.
- NADP+ => NADPH. Isocitrate + NADP+ <=> 2-Oxoglutarate + CO2 + NADPH + H+ (R00267, EC 1.1.1.42). Catalysed by isocitrate dehydrogenase: KM029_17315.
- Putrescine => Spermidine. S-Adenosylmethioninamine + Putrescine <=> 5'-Methylthioadenosine + Spermidine (R01920, EC 2.5.1.16). Catalysed by spermidine synthase: KM029_08070, KM029_18860.
- Cadaverine => Aminopropylcadaverine. S-Adenosylmethioninamine + Cadaverine <=> 5'-Methylthioadenosine + Aminopropylcadaverine (R08359, EC 2.5.1.16). Catalysed by spermidine synthase: KM029_08070, KM029_18860.
